Organism: Flavobacterium rivulicola. Proteins placed by automatic annotation (unreviewed entries).

Sub-pathway: protoheme from protoporphyrin-IX
Step 1 of 1: protoporphyrin ferrochelatase (EC 4.98.1.1); coproporphyrin ferrochelatase (EC 4.99.1.9). Genes: hemH (HKT18_02060, A0A7Y3R7J7)
  heme b + 2 H(+) = protoporphyrin IX + Fe(2+) [RHEA:22584]
  Fe-coproporphyrin III + 2 H(+) = coproporphyrin III + Fe(2+) [RHEA:49572]

Pathway: protoheme biosynthesis (porphyrin-containing compound metabolism) in Flavobacterium rivulicola.
